Organism: Arabidopsis thaliana
Source: MapMan bin assignment (MapMan store resource 532)

Genes assigned to this bin (1):
- AT4G37210 (Tetratricopeptide repeat (TPR)-like superfamily protein)

MapMan bin: Chromatin organisation > histone chaperone activities > histone chaperone (NASP)
Identifier: 12.2.5
Parent bin: Chromatin organisation > histone chaperone activities
